Cellular respiration > oxidative phosphorylation > NADH dehydrogenase complex > module P (proton translocation) > component ND4L/NQO11
Beta vulgaris subsp. vulgaris, MapMan bin assignment (MapMan store resource 534)

Identifier: 2.4.1.3.5
Parent bin: Cellular respiration > oxidative phosphorylation > NADH dehydrogenase complex > module P (proton translocation)

Genes assigned to this bin (1):
- q9mfd5
